MapMan bin: Protein biosynthesis > cytosolic ribosome > large subunit (LSU) > LSU processome component > ITS2 rRNA removal
Species: Ostreococcus lucimarinus
Database: MapMan bin assignment (Mercator4 X4, Ensembl Plants 39)
Identifier: 17.1.1.2.16
Parent bin: Protein biosynthesis > cytosolic ribosome > large subunit (LSU) > LSU processome component
Child terms with annotated genes: Protein biosynthesis > cytosolic ribosome > large subunit (LSU) > LSU processome component > ITS2 rRNA removal > LAS1 pre-rRNA cleavage factor (1); Protein biosynthesis > cytosolic ribosome > large subunit (LSU) > LSU processome component > ITS2 rRNA removal > GRC3 polynucleotide kinase (1); Protein biosynthesis > cytosolic ribosome > large subunit (LSU) > LSU processome component > ITS2 rRNA removal > APUM24 rRNA processing factor (1)

Protein biosynthesis > cytosolic ribosome > large subunit (LSU) > LSU processome component > ITS2 rRNA removal > LAS1 pre-rRNA cleavage factor (1):
OSTLU_18554

Protein biosynthesis > cytosolic ribosome > large subunit (LSU) > LSU processome component > ITS2 rRNA removal > GRC3 polynucleotide kinase (1):
OSTLU_29087

Protein biosynthesis > cytosolic ribosome > large subunit (LSU) > LSU processome component > ITS2 rRNA removal > APUM24 rRNA processing factor (1):
OSTLU_44147
